Organism: Niallia taxi. Proteins placed by automatic annotation (unreviewed entries).

Sub-pathway: 7,8-dihydroneopterin triphosphate from GTP
Step 1 of 1: GTP cyclohydrolase I (EC 3.5.4.16). Genes: folE (EM808_07785, A0A3S2W5R7)
  GTP + H2O = 7,8-dihydroneopterin 3'-triphosphate + formate + H(+) [RHEA:17473]

Pathway: 7,8-dihydroneopterin triphosphate biosynthesis (cofactor biosynthesis) in Niallia taxi.
